Organism: Lactiplantibacillus fabifermentans DSM 21115. Proteins placed by automatic annotation (unreviewed entries).

Sub-pathway: S-methyl-5-thio-alpha-D-ribose 1-phosphate from S-methyl-5'-thioadenosine (hydrolase route)
Step 1 of 2: adenosylhomocysteine nucleosidase (EC 3.2.2.9). Genes: DY78_GL000748 (A0A0R2NLR0)
  5'-deoxyadenosine + H2O = 5-deoxy-D-ribose + adenine [RHEA:29859]

Pathway: L-methionine biosynthesis via salvage pathway (amino-acid biosynthesis) in Lactiplantibacillus fabifermentans DSM 21115.
